Menaquinone biosynthesis in Ignavibacteriales bacterium

Genome GCA_015709675.1 (Other_Bacteria); 10 of 12 orthologous groups present.

- MenF, Isochorismate synthase (COG1169; EC 5.4.4.2): HRU80_07090 (QOJ28653.1, 447 aa)
  chorismate = isochorismate
- MenD, 2-succinyl-5-enolpyruvyl-6-hydroxy-3-cyclohexene-1-carboxylate synthase (COG1165; EC 2.2.1.9): HRU80_07095 (QOJ28654.1, 579 aa)
  isochorismate + 2-oxoglutarate + H(+) = 5-enolpyruvoyl-6-hydroxy-2-succinyl-cyclohex-3-ene-1-carboxylate + CO2
- MenH, 2-succinyl-6-hydroxy-2,4-cyclohexadiene-1-carboxylate synthase (COG0596; EC 4.2.99.20): HRU80_00090 (QOJ27342.1, 316 aa), HRU80_07310 (QOJ28696.1, 274 aa), HRU80_15665 (QOJ30231.1, 264 aa)
  5-enolpyruvoyl-6-hydroxy-2-succinyl-cyclohex-3-ene-1-carboxylate = (1R,6R)-6-hydroxy-2-succinyl-cyclohexa-2,4-diene-1-carboxylate + pyruvate
- MenE/FadK, O-succinylbenzoic acid-CoA ligase (COG0318; EC 6.2.1.26): HRU80_00105 (QOJ27345.1, 507 aa), HRU80_06060 (QOJ28457.1, 506 aa), HRU80_07290 (QOJ28692.1, 461 aa), HRU80_09745 (QOJ29152.1, 565 aa)
  2-succinylbenzoate + ATP + CoA = 2-succinylbenzoyl-CoA + AMP + diphosphate
- MenB, 1,4-dihydroxy-2-naphthoyl-CoA synthase (COG0447; EC 4.1.3.36): HRU80_07305 (QOJ28695.1, 277 aa)
  2-succinylbenzoyl-CoA + H(+) = 1,4-dihydroxy-2-naphthoyl-CoA + H2O
- FadM, 1,4-dihydroxy-2-naphthoyl-CoA hydrolase (COG0824; EC 3.1.2.28): HRU80_00635 (QOJ27446.1, 136 aa), HRU80_03030 (QOJ27897.1, 138 aa), HRU80_06370 (QOJ28518.1, 136 aa), HRU80_07285 (QOJ28691.1, 140 aa), HRU80_15155 (QOJ30134.1, 151 aa), HRU80_15255 (QOJ30154.1, 141 aa)
  1,4-dihydroxy-2-naphthoyl-CoA + H2O = 1,4-dihydroxy-2-naphthoate + CoA + H(+)
- MenA, 1,4-dihydroxy-2-naphthoate polyprenyltransferase (COG1575; EC 2.5.1.74): HRU80_07300 (QOJ28694.1, 296 aa)
  an all-trans-polyprenyl diphosphate + 1,4-dihydroxy-2-naphthoate + H(+) = a 2-demethylmenaquinol + CO2 + diphosphate
- MqnA, Chorismate dehydratase (COG1427; EC 4.2.1.151): HRU80_06555 (QOJ28555.1, 253 aa)
  chorismate = 3-[(1-carboxyvinyl)-oxy]benzoate + H2O
- Add, 6-amino-6-deoxyfutalosine deaminase (COG1816; EC 3.5.4.40): HRU80_06575 (QOJ28559.1, 361 aa)
  6-amino-6-deoxyfutalosine + H2O + H(+) = futalosine + NH4(+)
- MtnN, Futalosine hydrolase (COG0775; EC 3.2.2.26): HRU80_14030 (QOJ29925.1, 257 aa)
  futalosine + H2O = dehypoxanthine futalosine + hypoxanthine
Not found in this genome: MenC (COG1441), MqnD (COG2107)
